DTTP biosynthesis in Hymenobacter rigui

Class: Pyrimidine metabolism. Proteins placed by automatic annotation (unreviewed entries).

Member: thymidylate synthase (EC 2.1.1.45). Genes: thyA (EI291_04735, A0A3R9MW76)
  dUMP + (6R)-5,10-methylene-5,6,7,8-tetrahydrofolate = 7,8-dihydrofolate + dTMP [RHEA:12104]
